Lipid IV(A) biosynthesis in Pandoraea pneumonica

Class: Glycolipid biosynthesis. Proteins placed by automatic annotation (unreviewed entries).

Sub-pathway: lipid IV(A) from (3R)-3-hydroxytetradecanoyl-[acyl-carrier-protein] and UDP-N-acetyl-alpha-D-glucosamine
Step 1 of 6: acyl-[acyl-carrier-protein]--UDP-N-acetylglucosamine O-acyltransferase (EC 2.3.1.129). Genes: lpxA (PPN31114_01094, A0A5E4T1H3)
  a (3R)-hydroxyacyl-[ACP] + UDP-N-acetyl-alpha-D-glucosamine = a UDP-3-O-[(3R)-3-hydroxyacyl]-N-acetyl-alpha-D-glucosamine + holo-[ACP] [RHEA:67812]
Step 2 of 6: UDP-3-O-acyl-N-acetylglucosamine deacetylase (EC 3.5.1.108). Genes: lpxC (PPN31114_03872, A0A5E4XFK6)
  a UDP-3-O-[(3R)-3-hydroxyacyl]-N-acetyl-alpha-D-glucosamine + H2O = a UDP-3-O-[(3R)-3-hydroxyacyl]-alpha-D-glucosamine + acetate [RHEA:67816]
Step 4 of 6: UDP-2,3-diacylglucosamine diphosphatase (EC 3.6.1.54). Genes: lpxH (PPN31114_01393, A0A5E4TI36)
  UDP-2-N,3-O-bis[(3R)-3-hydroxytetradecanoyl]-alpha-D-glucosamine + H2O = 2-N,3-O-bis[(3R)-3-hydroxytetradecanoyl]-alpha-D-glucosaminyl 1-phosphate + UMP + 2 H(+) [RHEA:25213]
Step 6 of 6: tetraacyldisaccharide 4'-kinase (EC 2.7.1.130). Genes: lpxK (PPN31114_03343, A0A5E4WK24)
  a lipid A disaccharide + ATP = a lipid IVA + ADP + H(+) [RHEA:67840]
